Organism: Mus musculus (translated from human by orthology)
Evidence: text mining, prediction, high-throughput screens or automatic expansion of pathway diagrams; not curated as such by hand

Text-mined or predicted regulation:
Atm (Serine-protein kinase ATM) acts on [this gene product] [Sparser; PMID 26416465]
E2f2 (Transcription factor E2F2) induces transcription of [this gene product] [TFactS, DoRothEA confidence D; PMID 18439978]
E2f3 induces transcription of [this gene product] [TFactS, DoRothEA confidence D; PMID 18439978]
Transcription factors without a cited paper, each regulates transcription of [this gene product]: Cebpa, Ctcf, Ets1, Foxa1, Gata2, Gata3, Hnf4a, Prdm14, Sox2, Tfap2c [PAZAR, DoRothEA confidence D]; Fos [ENCODE-proximal, PAZAR, DoRothEA confidence D]; Irf3, Smad5 [ReMap, DoRothEA confidence D]; Nfya, Nfyb [ENCODE-proximal]; Tfdp1 [ARACNe-GTEx, ReMap, DoRothEA confidence C]
Phosphorylation at Ser280 by Atm [Sparser; PMID 26416465]

Target: Fbxo5
Identifier: Q7TSG3
Protein name: F-box only protein 5